Phosphatidylglycerol biosynthesis in Leuconostoc fallax

Class: Phospholipid metabolism. Proteins placed by automatic annotation (unreviewed entries).

Sub-pathway: phosphatidylglycerol from CDP-diacylglycerol
Step 1 of 2: CDP-diacylglycerol--glycerol-3-phosphate 1-phosphatidyltransferase (EC 2.7.8.5). Genes: C5L23_001111 (A0A4R5NAU8)
  a CDP-1,2-diacyl-sn-glycerol + sn-glycerol 3-phosphate = a 1,2-diacyl-sn-glycero-3-phospho-(1'-sn-glycero-3'-phosphate) + CMP + H(+) [RHEA:12593]
